IMP biosynthesis via de novo pathway in Erythrobacter insulae

Class: Purine metabolism. Proteins placed by automatic annotation (unreviewed entries).

Sub-pathway: IMP from 5-formamido-1-(5-phospho-D-ribosyl)imidazole-4-carboxamide
Step 1 of 1: IMP cyclohydrolase (EC 3.5.4.10); phosphoribosylaminoimidazolecarboxamide formyltransferase (EC 2.1.2.3). Genes: purH (FGU71_05025, A0A547PAV5)
  IMP + H2O = 5-formamido-1-(5-phospho-D-ribosyl)imidazole-4-carboxamide [RHEA:18445]
  (6R)-10-formyltetrahydrofolate + 5-amino-1-(5-phospho-beta-D-ribosyl)imidazole-4-carboxamide = 5-formamido-1-(5-phospho-D-ribosyl)imidazole-4-carboxamide + (6S)-5,6,7,8-tetrahydrofolate [RHEA:22192]

Sub-pathway: N(1)-(5-phospho-D-ribosyl)glycinamide from 5-phospho-alpha-D-ribose 1-diphosphate
Step 1 of 2: amidophosphoribosyltransferase (EC 2.4.2.14). Genes: purF (FGU71_11845, A0A547PFF7)
  5-phospho-beta-D-ribosylamine + L-glutamate + diphosphate = 5-phospho-alpha-D-ribose 1-diphosphate + L-glutamine + H2O [RHEA:14905]
Step 2 of 2: phosphoribosylamine--glycine ligase (EC 6.3.4.13). Genes: purD (FGU71_05220, A0A547PAZ4)
  5-phospho-beta-D-ribosylamine + glycine + ATP = N(1)-(5-phospho-beta-D-ribosyl)glycinamide + ADP + phosphate + H(+) [RHEA:17453]

Sub-pathway: N(2)-formyl-N(1)-(5-phospho-D-ribosyl)glycinamide from N(1)-(5-phospho-D-ribosyl)glycinamide (10-formyl THF route)
Step 1 of 1: phosphoribosylglycinamide formyltransferase 1 (EC 2.1.2.2). Genes: purN (FGU71_10215, A0A547PDH6)
  N(1)-(5-phospho-beta-D-ribosyl)glycinamide + (6R)-10-formyltetrahydrofolate = N(2)-formyl-N(1)-(5-phospho-beta-D-ribosyl)glycinamide + (6S)-5,6,7,8-tetrahydrofolate + H(+) [RHEA:15053]

Sub-pathway: N(2)-formyl-N(1)-(5-phospho-D-ribosyl)glycinamide from N(1)-(5-phospho-D-ribosyl)glycinamide (formate route)
Step 1 of 1: phosphoribosylglycinamide formyltransferase 2 (EC 6.3.1.21). Genes: purT (FGU71_06760, A0A547PBS7)
  N(1)-(5-phospho-beta-D-ribosyl)glycinamide + formate + ATP = N(2)-formyl-N(1)-(5-phospho-beta-D-ribosyl)glycinamide + ADP + phosphate + H(+) [RHEA:24829]

Sub-pathway: 5-amino-1-(5-phospho-D-ribosyl)imidazole from N(2)-formyl-N(1)-(5-phospho-D-ribosyl)glycinamide
Step 1 of 2: phosphoribosylformylglycinamidine synthase (EC 6.3.5.3). Genes: purL (FGU71_13145, A0A547P735), purS (FGU71_01070, A0A547P960)
  N(2)-formyl-N(1)-(5-phospho-beta-D-ribosyl)glycinamide + L-glutamine + ATP + H2O = 2-formamido-N(1)-(5-O-phospho-beta-D-ribosyl)acetamidine + L-glutamate + ADP + phosphate + H(+) [RHEA:17129]
Step 1 of 2: phosphoribosylformylglycinamidine synthase (EC 6.3.5.3); glutaminase (EC 3.5.1.2). Genes: purQ (FGU71_01075, A0A547P8W8)
  N(2)-formyl-N(1)-(5-phospho-beta-D-ribosyl)glycinamide + L-glutamine + ATP + H2O = 2-formamido-N(1)-(5-O-phospho-beta-D-ribosyl)acetamidine + L-glutamate + ADP + phosphate + H(+) [RHEA:17129]
  L-glutamine + H2O = L-glutamate + NH4(+) [RHEA:15889]
Step 2 of 2: phosphoribosylformylglycinamidine cyclo-ligase (EC 6.3.3.1). Genes: purM (FGU71_10220, A0A547PDI4)
  2-formamido-N(1)-(5-O-phospho-beta-D-ribosyl)acetamidine + ATP = 5-amino-1-(5-phospho-beta-D-ribosyl)imidazole + ADP + phosphate + H(+) [RHEA:23032]

Sub-pathway: 5-amino-1-(5-phospho-D-ribosyl)imidazole-4-carboxylate from 5-amino-1-(5-phospho-D-ribosyl)imidazole (N5-CAIR route)
Step 1 of 2: 5-(carboxyamino)imidazole ribonucleotide synthase (EC 6.3.4.18). Genes: purK (FGU71_05985, A0A547PBD2)
  5-amino-1-(5-phospho-beta-D-ribosyl)imidazole + hydrogencarbonate + ATP = 5-carboxyamino-1-(5-phospho-D-ribosyl)imidazole + ADP + phosphate + 2 H(+) [RHEA:19317]
Step 2 of 2: 5-(carboxyamino)imidazole ribonucleotide mutase (EC 5.4.99.18). Genes: purE (FGU71_05990, A0A547PBE0)
  5-carboxyamino-1-(5-phospho-D-ribosyl)imidazole + H(+) = 5-amino-1-(5-phospho-D-ribosyl)imidazole-4-carboxylate [RHEA:13193]

Sub-pathway: 5-amino-1-(5-phospho-D-ribosyl)imidazole-4-carboxamide from 5-amino-1-(5-phospho-D-ribosyl)imidazole-4-carboxylate
Step 1 of 2: phosphoribosylaminoimidazolesuccinocarboxamide synthase (EC 6.3.2.6). Genes: purC (FGU71_01060, A0A547P902)
  5-amino-1-(5-phospho-D-ribosyl)imidazole-4-carboxylate + L-aspartate + ATP = (2S)-2-[5-amino-1-(5-phospho-beta-D-ribosyl)imidazole-4-carboxamido]succinate + ADP + phosphate + 2 H(+) [RHEA:22628]
Step 2 of 2: adenylosuccinate lyase (EC 4.3.2.2). Genes: FGU71_11350 (A0A547PE23)
  (2S)-2-[5-amino-1-(5-phospho-beta-D-ribosyl)imidazole-4-carboxamido]succinate = 5-amino-1-(5-phospho-beta-D-ribosyl)imidazole-4-carboxamide + fumarate [RHEA:23920]
  N(6)-(1,2-dicarboxyethyl)-AMP = fumarate + AMP [RHEA:16853]

Sub-pathway: formate from 10-formyl-5,6,7,8-tetrahydrofolate
Step 1 of 1: formyltetrahydrofolate deformylase (EC 3.5.1.10). Genes: purU (FGU71_06770, A0A547PC38)
  (6R)-10-formyltetrahydrofolate + H2O = (6S)-5,6,7,8-tetrahydrofolate + formate + H(+) [RHEA:19833]
